Osmoregulated periplasmic glucan (OPG) biosynthesis in Marinobacter algicola DG893

Class: Glycan metabolism. Proteins placed by automatic annotation (unreviewed entries).

Other members. Genes: MDG893_05994 (A6EWU8), MDG893_06009 (A6EWV1)
